# Protein modification > phosphorylation > TKL protein kinase superfamily > protein kinase (LRR-IX)

Organism: Asparagus officinalis
Source: MapMan bin assignment (PLAZA 5.0)

Genes assigned to this bin (6):
- evm.TU.AsparagusV1_04.740.V1.1
- evm.TU.AsparagusV1_06.1549.V1.1
- evm.TU.AsparagusV1_07.3597.V1.1
- evm.TU.AsparagusV1_09.128.V1.1
- evm.TU.AsparagusV1_09.834.V1.1
- evm.TU.AsparagusV1_10.1683.V1.1

Identifier: 18.4.1.9
Parent bin: Protein modification > phosphorylation > TKL protein kinase superfamily
